Pathway: Ether lipid metabolism - Ornithodoros turicata (relapsing fever tick)
KEGG pathway oti00565
Organism: Ornithodoros turicata (relapsing fever tick) (Eukaryotes > Animals > other Arthropods > Chelicerates)
Genes are placed on KEGG's reference pathway by orthology. The organism may not use every step.
Only part of this genome's gene assignments is listed here.
Class: Metabolism > Lipid metabolism

## Reactions
1-(1-Alkenyl)-sn-glycero-3-phosphocholine => sn-Glycero-3-phosphocholine. 1-(1-Alkenyl)-sn-glycero-3-phosphocholine + H2O <=> Aldehyde + sn-Glycero-3-phosphocholine (R02745, EC 3.3.2.2). Catalysed by alkenylglycerophosphocholine hydrolase: 135394104.
sn-Glycero-3-phosphoethanolamine => 1-(1-Alkenyl)-sn-glycero-3-phosphoethanolamine. 1-(1-Alkenyl)-sn-glycero-3-phosphoethanolamine + H2O <=> Aldehyde + sn-Glycero-3-phosphoethanolamine (R03415, EC 3.3.2.2). Catalysed by alkenylglycerophosphocholine hydrolase: 135394104.
2-Acetyl-1-alkyl-sn-glycero-3-phosphocholine => 1-Organyl-2-lyso-sn-glycero-3-phosphocholine. 2-Acetyl-1-alkyl-sn-glycero-3-phosphocholine + H2O <=> 1-Organyl-2-lyso-sn-glycero-3-phosphocholine + Acetate (R04452, EC 3.1.1.47). Catalysed by platelet-activating factor acetylhydrolase IB subunit alpha: Lis-1 (135370871).
